MELO3C006784 targets
Cucumis melo, PlantRegMap

Method: promoter scan with the factor's binding motif, no further support

Genes with the motif in their promoter (245):
MELO3C000033, MELO3C000058, MELO3C000232, MELO3C000240, MELO3C000507, MELO3C000546, MELO3C000548, MELO3C000549, MELO3C000615, MELO3C000658, MELO3C000737, MELO3C000772, MELO3C000827, MELO3C000863, MELO3C000867, MELO3C000877, MELO3C001037, MELO3C001334, MELO3C001470, MELO3C001541, MELO3C001637, MELO3C001652, MELO3C001672, MELO3C001754, MELO3C001764,
MELO3C001840, MELO3C001942, MELO3C001955, MELO3C002016, MELO3C002026, MELO3C002142, MELO3C002266, MELO3C002427, MELO3C002499, MELO3C002520, MELO3C002714, MELO3C002770, MELO3C002785, MELO3C002901, MELO3C003218, MELO3C003315, MELO3C003482, MELO3C003548, MELO3C003597, MELO3C003803, MELO3C003823, MELO3C003867, MELO3C003869, MELO3C004048, MELO3C004305,
MELO3C004357, MELO3C004961, MELO3C005041, MELO3C005126, MELO3C005156, MELO3C005203, MELO3C005283, MELO3C005542, MELO3C005917, MELO3C005977, MELO3C006111, MELO3C006240, MELO3C006241, MELO3C006510, MELO3C006554, MELO3C006596, MELO3C006707, MELO3C006738, MELO3C006794, MELO3C007131, MELO3C007177, MELO3C007316, MELO3C007320, MELO3C007409, MELO3C007441,
MELO3C007586, MELO3C007593, MELO3C007605, MELO3C007811, MELO3C007850, MELO3C008053, MELO3C008378, MELO3C008473, MELO3C008556, MELO3C008640, MELO3C008834, MELO3C009075, MELO3C009089, MELO3C009124, MELO3C009213, MELO3C009230, MELO3C009252, MELO3C009265, MELO3C009273, MELO3C009481, MELO3C009491, MELO3C009492, MELO3C009654, MELO3C009658, MELO3C009798,
MELO3C009817, MELO3C009847, MELO3C009868, MELO3C010169, MELO3C010380, MELO3C010465, MELO3C010833, MELO3C011041, MELO3C011047, MELO3C011166, MELO3C011202, MELO3C011269, MELO3C011368, MELO3C011659, MELO3C011865, MELO3C011866, MELO3C011971, MELO3C012079, MELO3C012192, MELO3C012199, MELO3C012488, MELO3C012800, MELO3C012811, MELO3C012996, MELO3C013217,
MELO3C013386, MELO3C013390, MELO3C013500, MELO3C013523, MELO3C013571, MELO3C013714, MELO3C013748, MELO3C013872, MELO3C013941, MELO3C014046, MELO3C014137, MELO3C014344, MELO3C014596, MELO3C014928, MELO3C014954, MELO3C015133, MELO3C015137, MELO3C015212, MELO3C015330, MELO3C015580, MELO3C015789, MELO3C015857, MELO3C015878, MELO3C015954, MELO3C015995,
MELO3C016114, MELO3C016234, MELO3C016341, MELO3C016356, MELO3C016538, MELO3C016570, MELO3C016683, MELO3C016789, MELO3C016826, MELO3C016936, MELO3C016937, MELO3C017068, MELO3C017206, MELO3C017304, MELO3C017472, MELO3C017498, MELO3C017515, MELO3C017682, MELO3C017731, MELO3C017815, MELO3C017861, MELO3C017870, MELO3C018023, MELO3C018025, MELO3C018093,
MELO3C018171, MELO3C018360, MELO3C018447, MELO3C018619, MELO3C018683, MELO3C018696, MELO3C018809, MELO3C018869, MELO3C018983, MELO3C019081, MELO3C019103, MELO3C019194, MELO3C019458, MELO3C019676, MELO3C019709, MELO3C019890, MELO3C020056, MELO3C020191, MELO3C020199, MELO3C020520, MELO3C020591, MELO3C020789, MELO3C020876, MELO3C020979, MELO3C021431,
MELO3C021524, MELO3C021641, MELO3C021890, MELO3C021911, MELO3C022271, MELO3C022466, MELO3C022507, MELO3C022584, MELO3C022840, MELO3C023053, MELO3C023123, MELO3C023237, MELO3C023369, MELO3C023551, MELO3C023573, MELO3C024118, MELO3C024219, MELO3C024250, MELO3C024270, MELO3C024336, MELO3C024799, MELO3C024820, MELO3C024981, MELO3C025029, MELO3C025066,
MELO3C025112, MELO3C025117, MELO3C025118, MELO3C025296, MELO3C025393, MELO3C025435, MELO3C025550, MELO3C025943, MELO3C025955, MELO3C026212, MELO3C026220, MELO3C026245, MELO3C026424, MELO3C026442, MELO3C026582, MELO3C026691, MELO3C026745, MELO3C026951, MELO3C026981, MELO3C027387
